Organism: Microchloropsis gaditana. Proteins placed by automatic annotation (unreviewed entries).

Member: UDP-N-acetylglucosamine--dolichyl-phosphate N-acetylglucosaminephosphotransferase (EC 2.7.8.15). Genes: DPAGT1 (Naga_100012g64, W7TLN7)
  a di-trans,poly-cis-dolichyl phosphate + UDP-N-acetyl-alpha-D-glucosamine = an N-acetyl-alpha-D-glucosaminyl-diphospho-di-trans,poly-cis-dolichol + UMP [RHEA:13289]
Member: dolichyl-phosphate beta-D-mannosyltransferase (EC 2.4.1.83). Genes: Naga_100003g172 (W7U3K0)
  a di-trans,poly-cis-dolichyl phosphate + GDP-alpha-D-mannose = a di-trans,poly-cis-dolichyl beta-D-mannosyl phosphate + GDP [RHEA:21184]
Member: GDP-Man:Man1GlcNAc2-PP-dolichol alpha-1,3-mannosyltransferase (EC 2.4.1.132); GDP-Man:Man2GlcNAc2-PP-dolichol alpha-1,6-mannosyltransferase (EC 2.4.1.257). Genes: ALG2 (Naga_100035g28, W7TRM6)
  a beta-D-Man-(1->4)-beta-D-GlcNAc-(1->4)-alpha-D-GlcNAc-diphospho-di-trans,poly-cis-dolichol + GDP-alpha-D-mannose = an alpha-D-Man-(1->3)-beta-D-Man-(1->4)-beta-D-GlcNAc-(1->4)-alpha-D-GlcNAc-diphospho-di-trans,poly-cis-dolichol + GDP + H(+) [RHEA:29515]
  an alpha-D-Man-(1->3)-beta-D-Man-(1->4)-beta-D-GlcNAc-(1->4)-alpha-D-GlcNAc-diphospho-di-trans,poly-cis-dolichol + GDP-alpha-D-mannose = an alpha-D-Man-(1->3)-[alpha-D-Man-(1->6)]-beta-D-Man-(1->4)-beta-D-GlcNAc-(1->4)-alpha-D-GlcNAc-diphospho-di-trans,poly-cis-dolichol + GDP + H(+) [RHEA:29519]
Member: GDP-Man:Man3GlcNAc2-PP-dolichol alpha-1,2-mannosyltransferase (EC 2.4.1.131). Genes: ALG11 (Naga_100210g2, W7U3V0)
  an alpha-D-Man-(1->3)-[alpha-D-Man-(1->6)]-beta-D-Man-(1->4)-beta-D-GlcNAc-(1->4)-alpha-D-GlcNAc-diphospho-di-trans,poly-cis-dolichol + 2 GDP-alpha-D-mannose = an alpha-D-Man-(1->2)-alpha-D-Man-(1->2)-alpha-D-Man-(1->3)-[alpha-D-Man-(1->6)]-beta-D-Man-(1->4)-beta-D-GlcNAc-(1->4)-alpha-D-GlcNAc-diphospho-di-trans,poly-cis-dolichol + 2 GDP + 2 H(+) [RHEA:29523]
Member: dolichyl-P-Man:Man7GlcNAc2-PP-dolichol alpha-1,6-mannosyltransferase (EC 2.4.1.260). Genes: ALG12 (Naga_100572g3, W7TF04)
  an alpha-D-Man-(1->2)-alpha-D-Man-(1->2)-alpha-D-Man-(1->3)-[alpha-D-Man-(1->2)-alpha-D-Man-(1->3)-alpha-D-Man-(1->6)]-beta-D-Man-(1->4)-beta-D-GlcNAc-(1->4)-alpha-D-GlcNAc-diphospho-di-trans,poly-cis-dolichol + a di-trans,poly-cis-dolichyl beta-D-mannosyl phosphate = an alpha-D-Man-(1->2)-alpha-D-Man-(1->2)-alpha-D-Man-(1->3)-[alpha-D-Man-(1->2)-alpha-D-Man-(1->3)-[alpha-D-Man-(1->6)]-alpha-D-Man-(1->6)]-beta-D-Man-(1->4)-beta-D-GlcNAc-(1->4)-alpha-D-GlcNAc-diphospho-di-trans,poly-cis-dolichol + a di-trans,poly-cis-dolichyl phosphate + H(+) [RHEA:29535]
Other members. Genes: Naga_101296g1 (W7T203), Naga_100012g54 (W7T4Y1), FucT (Naga_100289g3, W7TI86), RPN1 (Naga_100021g27, W7TIB7), Naga_100467g1 (W7TKJ1), Naga_100535g2 (W7TKN1), Naga_100002g45 (W7TRG6), RPN2 (Naga_100003g105, W7TSW8), dpm3 (Naga_100934g2, W7TT83), OST48 (Naga_100140g6, W7TVC9), Naga_100083g12 (W7U9H1), alg8-prov (Naga_100096g23, W7UBL8)

Pathway: protein glycosylation (protein modification) in Microchloropsis gaditana.
